Oxidative phosphorylation - Tateyamaria omphalii
KEGG pathway tom00190
Organism: Tateyamaria omphalii (Prokaryotes > Bacteria > Alphaproteobacteria > Tateyamaria)
Derived from the reference map by orthology, which does not show that the pathway is active here.
Class: Metabolism > Energy metabolism

## Reactions
* Succinate + Quinone => Fumarate + Hydroquinone. Quinone + Succinate <=> Hydroquinone + Fumarate (R02164, EC 1.3.5.1). Catalysed by succinate dehydrogenase flavoprotein subunit: BWR18_01065; succinate dehydrogenase iron-sulfur subunit: BWR18_01080; succinate dehydrogenase cytochrome b subunit: BWR18_01055; succinate dehydrogenase membrane anchor subunit: BWR18_01060; succinate dehydrogenase flavoprotein subunit: BWR18_17180; succinate dehydrogenase iron-sulfur subunit: BWR18_17195; succinate dehydrogenase subunit C: BWR18_17190; succinate dehydrogenase subunit D: BWR18_17185.
* Ubiquinone + NADH + H+ => Ubiquinol + NAD+. Ubiquinone + NADH + H+ + 4 H+ <=> Ubiquinol + NAD+ + 4 H+ (R11945, EC 7.1.1.2). Catalysed by NADH-quinone oxidoreductase subunit A: BWR18_08800; NADH-quinone oxidoreductase subunit B: BWR18_08795; NADH-quinone oxidoreductase subunit C: BWR18_08790; NADH-quinone oxidoreductase subunit D: BWR18_08785; NADH-quinone oxidoreductase subunit E: BWR18_08780; NADH-quinone oxidoreductase subunit F: BWR18_08765; NADH-quinone oxidoreductase subunit G: BWR18_08745; NADH-quinone oxidoreductase subunit H: BWR18_08735; NADH-quinone oxidoreductase subunit I: BWR18_08725; NADH-quinone oxidoreductase subunit J: BWR18_08710; NADH-quinone oxidoreductase subunit K: BWR18_08700; NADH-quinone oxidoreductase subunit L: BWR18_08695; NADH-quinone oxidoreductase subunit M: BWR18_08690; NADH-quinone oxidoreductase subunit N: BWR18_08685.

## Other genes on the map
* BWR18_19215: FAD-dependent oxidoreductase [K03885; EC 1.6.5.9]
* BWR18_16055: ubiquinol-cytochrome c reductase iron-sulfur subunit [K00411; EC 7.1.1.8]
* BWR18_16050: cytochrome b [K00412]
* BWR18_16045: cytochrome c1 [K00413]
* BWR18_10540: protoheme IX farnesyltransferase [K02257; EC 2.5.1.141]
* BWR18_10525: cytochrome c oxidase subunit 3 [K02276; EC 7.1.1.9]
* BWR18_05055: cytochrome c oxidase subunit I [K02274; EC 7.1.1.9]
* BWR18_01750: cytochrome c oxidase subunit I [K15408; EC 7.1.1.9]
* BWR18_01745: cytochrome c oxidase subunit II [K02275; EC 7.1.1.9]
* BWR18_10545: cytochrome c oxidase subunit II [K02275; EC 7.1.1.9]
* BWR18_10530: cytochrome c oxidase assembly protein [K02258]
* BWR18_07600: heme A synthase [K02259; EC 1.17.99.9]
* BWR18_02930: cytochrome-c oxidase, cbb3-type subunit I [K00404; EC 7.1.1.9]
* BWR18_02935: cytochrome-c oxidase, cbb3-type subunit II [K00405]
* BWR18_02940: hypothetical protein [K00407]
* BWR18_02945: cytochrome-c oxidase, cbb3-type subunit III [K00406]
* BWR18_18170: cytochrome ubiquinol oxidase subunit I [K00425; EC 7.1.1.7]
* BWR18_18175: cytochrome BD ubiquinol oxidase subunit II [K00426; EC 7.1.1.7]
* BWR18_14245: cytochrome c family protein [K08738]
* BWR18_20140: cytochrome C [K08738]
* BWR18_11630: F0F1 ATP synthase subunit alpha [K02111; EC 7.1.2.2, 7.2.2.1]
* BWR18_11620: F0F1 ATP synthase subunit beta [K02112; EC 7.1.2.2, 7.2.2.1]
* BWR18_11625: F0F1 ATP synthase subunit gamma [K02115]
* BWR18_11635: F0F1 ATP synthase subunit delta [K02113]
* BWR18_11615: ATP synthase F1 subunit epsilon [K02114]
* BWR18_13830: F0F1 ATP synthase subunit A [K02108]
* BWR18_13815: ATP F0F1 synthase subunit B [K02109]
* BWR18_13820: ATP F0F1 synthase subunit B' [K02109]
* BWR18_13825: F0F1 ATP synthase subunit C [K02110]
* BWR18_19490: V-type ATP synthase subunit A [K02117; EC 7.1.2.2, 7.2.2.1]
* BWR18_19520: V-type ATP synthase subunit B [K02118]
* BWR18_19515: V-type ATP synthase subunit D [K02120]
* BWR18_19500: hypothetical protein [K02121]
* BWR18_19510: hypothetical protein [K02123]
* BWR18_19505: V-type ATP synthase subunit K [K02124]
* BWR18_11540: manganese-dependent inorganic pyrophosphatase [K15986; EC 3.6.1.1]
* BWR18_04275: RNA degradosome polyphosphate kinase [K00937; EC 2.7.4.1]
* BWR18_07905: polyphosphate kinase 2 [K22468; EC 2.7.4.34]
* BWR18_12795: polyphosphate kinase 2 [K22468; EC 2.7.4.34]

## Modules complete in this genome
* Fumarate reductase, prokaryotes (M00150)
* Cytochrome c oxidase, cbb3-type (M00156)
* NADH:quinone oxidoreductase, prokaryotes (M00144)
* Succinate dehydrogenase, prokaryotes (M00149)
* Cytochrome bc1 complex respiratory unit (M00151)
* Cytochrome c oxidase, prokaryotes (M00155)
* F-type ATPase, prokaryotes and chloroplasts (M00157)
